Alpha-ribazole biosynthesis in Gandjariella thermophila

Class: Nucleoside biosynthesis. Proteins placed by automatic annotation (unreviewed entries).

Sub-pathway: alpha-ribazole from 5,6-dimethylbenzimidazole
Step 1 of 2: nicotinate-nucleotide--dimethylbenzimidazole phosphoribosyltransferase (EC 2.4.2.21). Genes: cobU (GTS_20410, A0A4D4J6S0)
  5,6-dimethylbenzimidazole + nicotinate beta-D-ribonucleotide = alpha-ribazole 5'-phosphate + nicotinate + H(+) [RHEA:11196]
